Pathway: Sesquiterpenoid and triterpenoid biosynthesis - Actinacidiphila reveromycinica
KEGG pathway arev00909
Organism: Actinacidiphila reveromycinica (Prokaryotes > Bacteria > Actinomycetota > Actinacidiphila)
Genes are placed on KEGG's reference pathway by orthology. The organism may not use every step.
Class: Metabolism > Metabolism of terpenoids and polyketides

## Reactions
* trans,trans-Farnesyl diphosphate => (1E,4S,5E,7R)-Germacra-1(10),5-dien-11-ol. trans,trans-Farnesyl diphosphate + H2O <=> (1E,4S,5E,7R)-Germacra-1(10),5-dien-11-ol + Diphosphate (R07647, EC 4.2.3.22). Catalysed by germacradienol/geosmin synthase: RVR_2244.
* (1E,4S,5E,7R)-Germacra-1(10),5-dien-11-ol => Geosmin. (1E,4S,5E,7R)-Germacra-1(10),5-dien-11-ol + H2O <=> Geosmin + Acetone (R09487, EC 4.1.99.16). Catalysed by germacradienol/geosmin synthase: RVR_2244.
* trans,trans-Farnesyl diphosphate => (-)-Germacrene D. trans,trans-Farnesyl diphosphate <=> (-)-Germacrene D + Diphosphate (R07648, EC 4.2.3.75). Catalysed by germacradienol/geosmin synthase: RVR_2244.
